Pathway: RNA degradation - Dolichospermum heterosporum
KEGG pathway dht03018
Organism: Dolichospermum heterosporum (Prokaryotes > Bacteria > Cyanobacteriota > Dolichospermum)
The steps and any description are KEGG's general ones. This genome's genes are matched to them by orthology.
Only part of this genome's gene assignments is listed here.
Class: Genetic Information Processing > Folding, sorting and degradation

## Genes
  eno (NG743_02015): enolase 1/2/3 [K01689; EC 4.2.1.11]
  groL (NG743_08360): chaperonin GroEL [K04077; EC 5.6.1.7]
  groL (NG743_12480): chaperonin GroEL [K04077; EC 5.6.1.7]
  NG743_05120: DEAD/DEAH box helicase [K05592; EC 5.6.2.7]
